DUMP biosynthesis in Acetobacter orleanensis

Class: Pyrimidine metabolism. Proteins placed by automatic annotation (unreviewed entries).

Sub-pathway: dUMP from dCTP (dUTP route)
Step 1 of 2: dCTP deaminase (EC 3.5.4.13). Genes: dcd (AOR01nite_21640, A0A4Y3TRH9)
  dCTP + H2O + H(+) = dUTP + NH4(+) [RHEA:22680]
Step 2 of 2: dUTP diphosphatase (EC 3.6.1.23). Genes: dut (AOR01nite_00510, A0A4Y3TIJ6)
  dUTP + H2O = dUMP + diphosphate + H(+) [RHEA:10248]
